A KEGG organism pathway
Organism: Gluconobacter sphaericus (Prokaryotes > Bacteria > Alphaproteobacteria > Gluconobacter)
Derived from the reference map by orthology, which does not show that the pathway is active here.

Reaction sequence 1
1) L-Aspartate => 4-Phospho-L-aspartate. ATP + L-Aspartate <=> ADP + 4-Phospho-L-aspartate (R00480, EC 2.7.2.4). Catalysed by aspartate kinase: IGS75_00190.
2) 4-Phospho-L-aspartate => L-Aspartate 4-semialdehyde. L-Aspartate 4-semialdehyde + Orthophosphate + NADP+ <=> 4-Phospho-L-aspartate + NADPH + H+ (R02291, EC 1.2.1.11). Catalysed by aspartate-semialdehyde dehydrogenase: IGS75_05315.
3) L-Aspartate 4-semialdehyde => (2S,4S)-4-Hydroxy-2,3,4,5-tetrahydrodipicolinate. L-Aspartate 4-semialdehyde + Pyruvate <=> (2S,4S)-4-Hydroxy-2,3,4,5-tetrahydrodipicolinate + H2O (R10147, EC 4.3.3.7). Catalysed by 4-hydroxy-tetrahydrodipicolinate synthase: IGS75_00315, IGS75_08670, IGS75_08710.
4) (2S,4S)-4-Hydroxy-2,3,4,5-tetrahydrodipicolinate => 2,3,4,5-Tetrahydrodipicolinate. 2,3,4,5-Tetrahydrodipicolinate + NAD+ + H2O <=> (2S,4S)-4-Hydroxy-2,3,4,5-tetrahydrodipicolinate + NADH + H+ (R04198, EC 1.17.1.8). Catalysed by 4-hydroxy-tetrahydrodipicolinate reductase: IGS75_05240. Alternatively: 2,3,4,5-Tetrahydrodipicolinate + NADP+ + H2O <=> (2S,4S)-4-Hydroxy-2,3,4,5-tetrahydrodipicolinate + NADPH + H+ (R04199, EC 1.17.1.8). Catalysed by 4-hydroxy-tetrahydrodipicolinate reductase: IGS75_05240.
5) 2,3,4,5-Tetrahydrodipicolinate => N-Succinyl-2-L-amino-6-oxoheptanedioate. Succinyl-CoA + 2,3,4,5-Tetrahydrodipicolinate + H2O <=> CoA + N-Succinyl-2-L-amino-6-oxoheptanedioate (R04365, EC 2.3.1.117). Catalysed by 2,3,4,5-tetrahydropyridine-2,6-dicarboxylate N-succinyltransferase: dapD (IGS75_10555).
6) N-Succinyl-2-L-amino-6-oxoheptanedioate <=> N-Succinyl-LL-2,6-diaminoheptanedioate. N-Succinyl-LL-2,6-diaminoheptanedioate + 2-Oxoglutarate <=> N-Succinyl-2-L-amino-6-oxoheptanedioate + L-Glutamate (R04475, EC 2.6.1.17). Catalysed by acetylornithine/N-succinyldiaminopimelate aminotransferase: IGS75_06800; N-succinyldiaminopimelate aminotransferase: IGS75_06180.
7) N-Succinyl-LL-2,6-diaminoheptanedioate => LL-2,6-Diaminoheptanedioate. N-Succinyl-LL-2,6-diaminoheptanedioate + H2O <=> Succinate + LL-2,6-Diaminoheptanedioate (R02734, EC 3.5.1.18). Catalysed by succinyl-diaminopimelate desuccinylase: IGS75_08735, dapE (IGS75_10560).
8) LL-2,6-Diaminoheptanedioate <=> meso-2,6-Diaminoheptanedioate (R02735, EC 5.1.1.7). Catalysed by diaminopimelate epimerase: IGS75_08460.
9) meso-2,6-Diaminoheptanedioate => L-Lysine. meso-2,6-Diaminoheptanedioate <=> L-Lysine + CO2 (R00451, EC 4.1.1.20). Catalysed by diaminopimelate decarboxylase: lysA (IGS75_11080).

Further reactions
* meso-2,6-Diaminoheptanedioate => UDP-N-acetylmuramoyl-L-alanyl-gamma-D-glutamyl-meso-2,6-diaminopimelate. ATP + UDP-N-acetylmuramoyl-L-alanyl-D-glutamate + meso-2,6-Diaminoheptanedioate <=> ADP + Orthophosphate + UDP-N-acetylmuramoyl-L-alanyl-gamma-D-glutamyl-meso-2,6-diaminopimelate (R02788, EC 6.3.2.13). Catalysed by UDP-N-acetylmuramoyl-L-alanyl-D-glutamate--2,6-diaminopimelate ligase: IGS75_00955.
* UDP-N-acetylmuramoyl-L-alanyl-gamma-D-glutamyl-meso-2,6-diaminopimelate => UDP-N-acetylmuramoyl-L-alanyl-D-glutamyl-6-carboxy-L-lysyl-D-alanyl-D-alanine. ATP + UDP-N-acetylmuramoyl-L-alanyl-gamma-D-glutamyl-meso-2,6-diaminopimelate + D-Alanyl-D-alanine <=> ADP + Orthophosphate + UDP-N-acetylmuramoyl-L-alanyl-D-glutamyl-6-carboxy-L-lysyl-D-alanyl-D-alanine (R04617, EC 6.3.2.10). Catalysed by UDP-N-acetylmuramoyl-tripeptide--D-alanyl-D-alanine ligase: murF (IGS75_00960).
* L-Homoserine <=> L-Aspartate 4-semialdehyde. L-Homoserine + NAD+ <=> L-Aspartate 4-semialdehyde + NADH + H+ (R01773, EC 1.1.1.3). Catalysed by homoserine dehydrogenase: IGS75_09050.
* L-Homoserine <=> L-Aspartate 4-semialdehyde. L-Homoserine + NADP+ <=> L-Aspartate 4-semialdehyde + NADPH + H+ (R01775, EC 1.1.1.3). Catalysed by homoserine dehydrogenase: IGS75_09050.

This pathway is Lysine biosynthesis - Gluconobacter sphaericus.
KEGG pathway gsp00300
Class: Metabolism > Amino acid metabolism

Modules complete in this genome
* Lysine biosynthesis, succinyl-DAP pathway, aspartate => lysine (M00016)
